A KEGG organism pathway
Organism: Nitrosotalea devaniterrae (Prokaryotes > Archaea > Nitrososphaerota > Nitrosotalea)
The steps and any description are KEGG's general ones. This genome's genes are matched to them by orthology.

[Genes]
  NDEV_0864: 5-formyltetrahydrofolate cyclo-ligase [K01934; EC 6.3.3.2]
  glyA (NDEV_0008): Serine hydroxymethyltransferase [K00600; EC 2.1.2.1]
  NDEV_1613: Methionine synthase [K00548; EC 2.1.1.13]
  NDEV_1614: Homocysteine S-methyltransferase [K00548; EC 2.1.1.13]

This pathway is Folate transport and metabolism - Nitrosotalea devaniterrae.
KEGG pathway ndv04981
Class: Organismal Systems > Digestive system
